# O-Antigen nucleotide sugar biosynthesis - Cyclopterus lumpus (lumpfish)
KEGG pathway clum00541
Organism: Cyclopterus lumpus (lumpfish) (Eukaryotes > Animals > Fishes > other Teleostei)
Derived from the reference map by orthology, which does not show that the pathway is active here.
Class: Metabolism > Glycan biosynthesis and metabolism

CMP-Neu5Ac/Neu5Gc biosynthesis, animals, UDP-GlcNAc => CMP-Neu5Ac => CMP-Neu5Gc (module M00955, complete in this genome):
Step 1: UDP-N-acetyl-alpha-D-glucosamine => N-Acetyl-D-mannosamine. UDP-N-acetyl-alpha-D-glucosamine + H2O <=> N-Acetyl-D-mannosamine + UDP (R00414, EC 3.2.1.183). Catalysed by bifunctional UDP-N-acetylglucosamine 2-epimerase / N-acetylmannosamine kinase: gne (117735028).
Step 2: N-Acetyl-D-mannosamine => N-Acetyl-D-mannosamine 6-phosphate. ATP + N-Acetyl-D-mannosamine <=> ADP + N-Acetyl-D-mannosamine 6-phosphate (R02705, EC 2.7.1.60). Catalysed by bifunctional UDP-N-acetylglucosamine 2-epimerase / N-acetylmannosamine kinase: gne.
Step 3: N-Acetyl-D-mannosamine 6-phosphate <=> N-Acetylneuraminate 9-phosphate. N-Acetylneuraminate 9-phosphate + Orthophosphate <=> N-Acetyl-D-mannosamine 6-phosphate + Phosphoenolpyruvate + H2O (R04435, EC 2.5.1.56, 2.5.1.57). Catalysed by sialic acid synthase: nansa (117737471).
Step 4: N-Acetylneuraminate 9-phosphate => N-Acetylneuraminate. N-Acetylneuraminate 9-phosphate + H2O <=> N-Acetylneuraminate + Orthophosphate (R01805, EC 3.1.3.29). Catalysed by N-acylneuraminate-9-phosphatase: nanp (117744499).
Step 5: N-Acetylneuraminate <=> CMP-N-acetylneuraminate. CTP + N-Acetylneuraminate <=> Diphosphate + CMP-N-acetylneuraminate (R01117, EC 2.7.7.43). Catalysed by N-acylneuraminate/3-deoxy-D-glycero-D-galacto-nononate cytidylyltransferase: cmasa (117747545).
Step 6: CMP-N-acetylneuraminate => CMP-N-glycoloylneuraminate. CMP-N-acetylneuraminate + 2 Ferrocytochrome b5 + Oxygen + 2 H+ <=> CMP-N-glycoloylneuraminate + 2 Ferricytochrome b5 + H2O (R01115, EC 1.14.18.2). Catalysed by CMP-N-acetylneuraminate monooxygenase: cmah (117726052).

GDP-L-Fuc biosynthesis, GDP-Man => GDP-L-Fuc (module M01016, complete in this genome):
Step 1: GDP-mannose => GDP-4-dehydro-6-deoxy-D-mannose. GDP-mannose <=> GDP-4-dehydro-6-deoxy-D-mannose + H2O (R00888, EC 4.2.1.47). Catalysed by GDPmannose 4,6-dehydratase: gmds (117729929).
Step 2: GDP-4-dehydro-6-deoxy-D-mannose => GDP-L-fucose. GDP-L-fucose + NADP+ <=> GDP-4-dehydro-6-deoxy-D-mannose + NADPH + H+ (R05692, EC 1.1.1.271). Catalysed by GDP-L-fucose synthase: 117729499, 117735222.

Further reactions:
* UDP-glucose => UDP-glucuronate. UDP-glucose + H2O + 2 NAD+ <=> UDP-glucuronate + 2 NADH + 2 H+ (R00286, EC 1.1.1.22). Catalysed by UDPglucose 6-dehydrogenase: ugdh (117732192).
* dTDP-glucose => dTDP-4-oxo-6-deoxy-D-glucose. dTDP-glucose <=> dTDP-4-oxo-6-deoxy-D-glucose + H2O (R06513, EC 4.2.1.46). Catalysed by dTDP-glucose 4,6-dehydratase: 117742731.
* D-Mannose 6-phosphate => 3-Deoxy-D-glycero-D-galacto-non-2-ulopyranosonate 9-phosphate. Phosphoenolpyruvate + D-Mannose 6-phosphate + H2O <=> 3-Deoxy-D-glycero-D-galacto-non-2-ulopyranosonate 9-phosphate + Orthophosphate (R11439, EC 2.5.1.132). Catalysed by sialic acid synthase: nansa.
* 3-Deoxy-D-glycero-D-galacto-non-2-ulopyranosonate => CMP-3-deoxy-D-glycero-D-galacto-non-2-ulopyranosonate. CTP + 3-Deoxy-D-glycero-D-galacto-non-2-ulopyranosonate <=> Diphosphate + CMP-3-deoxy-D-glycero-D-galacto-non-2-ulopyranosonate (R11441, EC 2.7.7.92). Catalysed by N-acylneuraminate/3-deoxy-D-glycero-D-galacto-nononate cytidylyltransferase: cmasa.
* D-Mannose 1-phosphate <=> GDP-mannose. GTP + D-Mannose 1-phosphate <=> Diphosphate + GDP-mannose (R00885, EC 2.7.7.13). Catalysed by mannose-1-phosphate guanylyltransferase: gmppb (117731275), gmppaa (117750700).
* Ferrocytochrome b5 + N-Acetylneuraminate => Ferricytochrome b5 + N-Glycoloyl-neuraminate. N-Acetylneuraminate + 2 Ferrocytochrome b5 + Oxygen + 2 H+ <=> N-Glycoloyl-neuraminate + 2 Ferricytochrome b5 + H2O (R01803, EC 1.14.18.2). Catalysed by CMP-N-acetylneuraminate monooxygenase: cmah.
* N-Glycoloyl-neuraminate <=> CMP-N-glycoloylneuraminate. CTP + N-Glycoloyl-neuraminate <=> Diphosphate + CMP-N-glycoloylneuraminate (R04215, EC 2.7.7.43). Catalysed by N-acylneuraminate/3-deoxy-D-glycero-D-galacto-nononate cytidylyltransferase: cmasa.
* Ferricytochrome b5 => Ferrocytochrome b5. NADH + 2 Ferricytochrome b5 <=> NAD+ + 2 Ferrocytochrome b5 + H+ (R00100, EC 1.6.2.2). Catalysed by cytochrome-b5 reductase: 117726460.
* N-Acetylneuraminate => N-Acetyl-D-mannosamine. N-Acetylneuraminate <=> N-Acetyl-D-mannosamine + Pyruvate (R01811, EC 4.1.3.3). Catalysed by N-acetylneuraminate lyase: npl (117729307).
* D-Glucose 1-phosphate <=> UDP-glucose. UTP + D-Glucose 1-phosphate <=> Diphosphate + UDP-glucose (R00289, EC 2.7.7.9). Catalysed by UTP--glucose-1-phosphate uridylyltransferase: 117732822, ugp2b (117743763).
* N-Acetyl-alpha-D-glucosamine 1-phosphate => UDP-N-acetyl-alpha-D-glucosamine. UTP + N-Acetyl-alpha-D-glucosamine 1-phosphate <=> Diphosphate + UDP-N-acetyl-alpha-D-glucosamine (R00416, EC 2.7.7.23). Catalysed by UDP-N-acetylglucosamine/UDP-N-acetylgalactosamine diphosphorylase: uap1 (117729157), uap1l1 (117740753).

Modules complete in this genome:
* CMP-Neu5Ac/Neu5Gc biosynthesis, animals, UDP-GlcNAc => CMP-Neu5Ac => CMP-Neu5Gc (M00955)
* GDP-L-Fuc biosynthesis, GDP-Man => GDP-L-Fuc (M01016)
